Pathway: Propanoate metabolism - Campylobacter hominis
KEGG pathway cha00640
Organism: Campylobacter hominis (Prokaryotes > Bacteria > Campylobacterota > Campylobacter)
Genes are placed on KEGG's reference pathway by orthology. The organism may not use every step.
Class: Metabolism > Carbohydrate metabolism

Reactions
  (Z)-But-2-ene-1,2,3-tricarboxylate <=> (2S,3R)-3-Hydroxybutane-1,2,3-tricarboxylate. (2S,3R)-3-Hydroxybutane-1,2,3-tricarboxylate <=> (Z)-But-2-ene-1,2,3-tricarboxylate + H2O (R04425, EC 4.2.1.99). Catalysed by aconitate hydratase 2 / 2-methylisocitrate dehydratase: acnB (CHAB381_1421).
  Propanoyl phosphate <=> Propanoyl-CoA. Propanoyl-CoA + Orthophosphate <=> Propanoyl phosphate + CoA (R00921, EC 2.3.1.8). Catalysed by phosphate acetyltransferase: CHAB381_1163.
  Propanoate <=> Propanoyl phosphate. ATP + Propanoate <=> ADP + Propanoyl phosphate (R01353, EC 2.7.2.1). Catalysed by acetate kinase: ackA (CHAB381_1162).
  Acetyl-CoA => Malonyl-CoA. ATP + Acetyl-CoA + HCO3- <=> ADP + Orthophosphate + Malonyl-CoA (R00742, EC 6.4.1.2). Catalysed by acetyl-CoA carboxylase, biotin carboxylase subunit: CHAB381_1156, accC (CHAB381_1554); acetyl-CoA carboxylase carboxyl transferase subunit alpha: accA (CHAB381_0228); acetyl-CoA carboxylase carboxyl transferase subunit beta: accD (CHAB381_0537); acetyl-CoA carboxylase biotin carboxyl carrier protein: accB (CHAB381_1553).
  Succinate <=> Succinyl-CoA. ATP + Succinate + CoA <=> ADP + Orthophosphate + Succinyl-CoA (R00405, EC 6.2.1.5). Catalysed by succinyl-CoA synthetase alpha subunit: sucD (CHAB381_1138); succinyl-CoA synthetase beta subunit: CHAB381_1137.
